Organism: Brassica oleracea
Source: MapMan bin assignment (PLAZA 5.0)

Genes assigned to this bin (9):
BolC5t30213H, BolC6t38978H, BolC1t05157H, BolC8t51978H, BolC2t08422H, BolC3t16875H, BolC8t49377H, BolC2t09626H, BolC6t40305H

MapMan bin: Chromatin organisation > post-translational histone modification > histone acetylation > histone acetyltransferase (HAC/HPCAT)
Identifier: 12.3.1.2
Parent bin: Chromatin organisation > post-translational histone modification > histone acetylation
